EMBL GEMs Prochlorococcus marinus str MIT 9515: Cell Envelope Biosynthesis
Organism: Prochlorococcus marinus str MIT 9515
91 reactions and 30 genes.
The model file names no subsystems; reactions are grouped by the subsystem or pathway that their identifiers have in BiGG, VMH, KEGG or MetaCyc, so a group may be only a fragment of its pathway.

reaction | equation | compartment | EC | gene rule | PMID
3-oxoacyl-[acyl-carrier-protein] reductase (n-C4:0) | Acetoacetyl-ACP + H+ + NADPH <=> (3R)-3-Hydroxyacyl-[acyl-carrier protein] + NADP+ | cytosol | 1.1.1.100 | WP_011819738.1 or WP_011820191.1 | -
3-hydroxyacyl-[acyl-carrier-protein] dehydratase (n-C4:0) | (3R)-3-Hydroxyacyl-[acyl-carrier protein] => But-2-enoyl-[acyl-carrier protein] + H2O | cytosol | 4.2.1.58 | WP_011820800.1 | -
Enoyl-[acyl-carrier-protein] reductase (NADPH) (n-C4:0) | But-2-enoyl-[acyl-carrier protein] + H+ + NADPH => Butyryl-ACP (n-C4:0ACP) + NADP+ | cytosol | 2.3.1.86 | WP_011819633.1 | -
3-oxoacyl-[acyl-carrier-protein] synthase (n-C6:0) | Butyryl-ACP (n-C4:0ACP) + H+ + Malonyl-[acyl-carrier protein] => 3-Oxohexanoyl-[acyl-carrier protein] + Acyl carrier protein + CO2 | cytosol | 2.3.1.86 | WP_011821089.1 | -
3-oxoacyl-[acyl-carrier-protein] reductase (n-C6:0) | 3-Oxohexanoyl-[acyl-carrier protein] + H+ + NADPH <=> (R)-3-Hydroxyhexanoyl-[acyl-carrier protein] + NADP+ | cytosol | 2.3.1.86 | WP_011819738.1 or WP_011820191.1 | -
3-hydroxyacyl-[acyl-carrier-protein] dehydratase (n-C6:0) | (R)-3-Hydroxyhexanoyl-[acyl-carrier protein] => H2O + Trans-Hex-2-enoyl-[acyl-carrier protein] | cytosol | 4.2.1.59 | WP_011820800.1 | -
Enoyl-[acyl-carrier-protein] reductase (NADPH) (n-C6:0) | H+ + NADPH + Trans-Hex-2-enoyl-[acyl-carrier protein] => Hexanoyl-ACP (n-C6:0ACP) + NADP+ | cytosol | 2.3.1.86 | WP_011819633.1 | -
3-oxoacyl-[acyl-carrier-protein] synthase (n-C8:0) | H+ + Hexanoyl-ACP (n-C6:0ACP) + Malonyl-[acyl-carrier protein] => 3-Oxooctanoyl-[acyl-carrier protein] + Acyl carrier protein + CO2 | cytosol | 2.3.1.86 | WP_011821089.1 | -
3-oxoacyl-[acyl-carrier-protein] reductase (n-C8:0) | 3-Oxooctanoyl-[acyl-carrier protein] + H+ + NADPH <=> (R)-3-Hydroxyoctanoyl-[acyl-carrier protein] + NADP+ | cytosol | 2.3.1.86 | WP_011819738.1 or WP_011820191.1 | -
3-hydroxyacyl-[acyl-carrier-protein] dehydratase (n-C8:0) | (R)-3-Hydroxyoctanoyl-[acyl-carrier protein] => H2O + Trans-Oct-2-enoyl-[acyl-carrier protein] | cytosol | 4.2.1.59 | WP_011820800.1 | -
Enoyl-[acyl-carrier-protein] reductase (NADPH) (n-C8:0) | H+ + NADPH + Trans-Oct-2-enoyl-[acyl-carrier protein] => NADP+ + Octanoyl-ACP (n-C8:0ACP) | cytosol | 2.3.1.86 | WP_011819633.1 | -
3-oxoacyl-[acyl-carrier-protein] synthase (n-C10:0) | H+ + Malonyl-[acyl-carrier protein] + Octanoyl-ACP (n-C8:0ACP) => 3-Oxodecanoyl-[acyl-carrier protein] + Acyl carrier protein + CO2 | cytosol | 2.3.1.86 | WP_011821089.1 | -
3-oxoacyl-[acyl-carrier-protein] reductase (n-C10:0) | 3-Oxodecanoyl-[acyl-carrier protein] + H+ + NADPH <=> (R)-3-Hydroxydecanoyl-[acyl-carrier protein] + NADP+ | cytosol | 2.3.1.86 | WP_011819738.1 or WP_011820191.1 | -
3-hydroxyacyl-[acyl-carrier-protein] dehydratase (n-C10:0) | (R)-3-Hydroxydecanoyl-[acyl-carrier protein] => H2O + Trans-Dec-2-enoyl-[acyl-carrier protein] | cytosol | 4.2.1.59 | WP_011820800.1 | -
Enoyl-[acyl-carrier-protein] reductase (NADPH) (n-C10:0) | H+ + NADPH + Trans-Dec-2-enoyl-[acyl-carrier protein] => Decanoyl-ACP (n-C10:0ACP) + NADP+ | cytosol | 2.3.1.86 | WP_011819633.1 | -
3-oxoacyl-[acyl-carrier-protein] synthase (n-C12:0) | Decanoyl-ACP (n-C10:0ACP) + H+ + Malonyl-[acyl-carrier protein] => 3-Oxododecanoyl-[acyl-carrier protein] + Acyl carrier protein + CO2 | cytosol | 2.3.1.86 | WP_011821089.1 | -
3-oxoacyl-[acyl-carrier-protein] reductase (n-C12:0) | 3-Oxododecanoyl-[acyl-carrier protein] + H+ + NADPH <=> (R)-3-Hydroxydodecanoyl-[acyl-carrier protein] + NADP+ | cytosol | 2.3.1.86 | WP_011819738.1 or WP_011820191.1 | -
3-hydroxyacyl-[acyl-carrier-protein] dehydratase (n-C12:0) | (R)-3-Hydroxydodecanoyl-[acyl-carrier protein] => H2O + Trans-Dodec-2-enoyl-[acyl-carrier protein] | cytosol | 4.2.1.59 | WP_011820800.1 | -
Enoyl-[acyl-carrier-protein] reductase (NADPH) (n-C12:0) | H+ + NADPH + Trans-Dodec-2-enoyl-[acyl-carrier protein] => Dodecanoyl-ACP (n-C12:0ACP) + NADP+ | cytosol | 2.3.1.86 | WP_011819633.1 | -
3-oxoacyl-[acyl-carrier-protein] synthase (n-C14:0) | Dodecanoyl-ACP (n-C12:0ACP) + H+ + Malonyl-[acyl-carrier protein] => 3-Oxotetradecanoyl-[acyl-carrier protein] + Acyl carrier protein + CO2 | cytosol | 2.3.1.86 | WP_011821089.1 | -
3-oxoacyl-[acyl-carrier-protein] reductase (n-C14:0) | 3-Oxotetradecanoyl-[acyl-carrier protein] + H+ + NADPH <=> (R)-3-Hydroxytetradecanoyl-[acyl-carrier protein] + NADP+ | cytosol | 2.3.1.86 | WP_011819738.1 or WP_011820191.1 | -
3-hydroxyacyl-[acyl-carrier-protein] dehydratase (n-C14:0) | (R)-3-Hydroxytetradecanoyl-[acyl-carrier protein] => H2O + Trans-Tetradec-2-enoyl-[acyl-carrier protein] | cytosol | 4.2.1.59 | WP_011820800.1 | -
Enoyl-[acyl-carrier-protein] reductase (NADPH) (n-C14:0) | H+ + NADPH + Trans-Tetradec-2-enoyl-[acyl-carrier protein] => Myristoyl-ACP (n-C14:0ACP) + NADP+ | cytosol | 2.3.1.86 | WP_011819633.1 | -
3-oxoacyl-[acyl-carrier-protein] synthase (n-C16:0) | H+ + Malonyl-[acyl-carrier protein] + Myristoyl-ACP (n-C14:0ACP) => 3-Oxohexadecanoyl-[acyl-carrier protein] + Acyl carrier protein + CO2 | cytosol | 2.3.1.86 | WP_011821089.1 | -
3-oxoacyl-[acyl-carrier-protein] reductase (n-C16:0) | 3-Oxohexadecanoyl-[acyl-carrier protein] + H+ + NADPH <=> R-3-hydroxypalmitoyl-[acyl-carrier protein] + NADP+ | cytosol | 2.3.1.86 | WP_011819738.1 or WP_011820191.1 | -
3-hydroxyacyl-[acyl-carrier-protein] dehydratase (n-C16:0) | R-3-hydroxypalmitoyl-[acyl-carrier protein] => H2O + Trans-Hexadec-2-enoyl-[acyl-carrier protein] | cytosol | 4.2.1.59 | WP_011820800.1 | -
Enoyl-[acyl-carrier-protein] reductase (NADPH) (n-C16:0) | H+ + NADPH + Trans-Hexadec-2-enoyl-[acyl-carrier protein] => NADP+ + Palmitoyl-ACP (n-C16:0ACP) | cytosol | 1.3.1.10 | WP_011819633.1 | -
3-oxoacyl-[acyl-carrier-protein] synthase (n-C18:0) | H+ + Malonyl-[acyl-carrier protein] + Palmitoyl-ACP (n-C16:0ACP) => 3-Oxooctadecanoyl-[acyl-carrier protein] + Acyl carrier protein + CO2 | cytosol | 2.3.1.41 | WP_011821089.1 | -
3-oxoacyl-[acyl-carrier-protein] reductase (n-C18:0) | 3-Oxooctadecanoyl-[acyl-carrier protein] + H+ + NADPH <=> (R)-3-Hydroxyoctadecanoyl-[acyl-carrier protein] + NADP+ | cytosol | 1.1.1.100 | WP_011819738.1 or WP_011820191.1 | -
3-hydroxyacyl-[acyl-carrier-protein] dehydratase (n-C18:0) | (R)-3-Hydroxyoctadecanoyl-[acyl-carrier protein] => H2O + Trans-octadec-2-enoyl-[acyl-carrier protein] | cytosol | 4.2.1.61 | WP_011820800.1 | -
Enoyl-[acyl-carrier-protein] reductase (NADPH) (n-C18:0) | H+ + NADPH + Trans-octadec-2-enoyl-[acyl-carrier protein] => NADP+ + Octadecanoyl-ACP (n-C18:0ACP) | cytosol | 1.3.1.10 | WP_011819633.1 | -
Acyl-[acyl-carrier-protein] synthetase  (n-C14:1) | Acyl carrier protein + ATP + Tetradecenoate (n-C14:1) => AMP + Diphosphate + Cis-tetradec-7-enoyl-[acyl-carrier protein] (n-C14:1) | cytosol | 6.2.1.20 | - | -
3-oxoacyl-[acyl-carrier-protein] synthase (n-C16:1) | H+ + Malonyl-[acyl-carrier protein] + Cis-tetradec-7-enoyl-[acyl-carrier protein] (n-C14:1) => 3-oxo-cis-palm-9-eoyl-[acyl-carrier protein] + Acyl carrier protein + CO2 | cytosol | 2.3.1.41 | WP_011821089.1 | -
3-oxoacyl-[acyl-carrier-protein] reductase (n-C16:1) | 3-oxo-cis-palm-9-eoyl-[acyl-carrier protein] + H+ + NADPH => (R)-3-hydroxy-cis-palm-9-eoyl-[acyl-carrier protein] + NADP+ | cytosol | 1.1.1.100 | WP_011819738.1 or WP_011820191.1 | -
3-hydroxyacyl-[acyl-carrier-protein] dehydratase (n-C16:1) | (R)-3-hydroxy-cis-palm-9-eoyl-[acyl-carrier protein] => H2O + Trans-3-cis-9-palmitoleoyl-[acyl-carrier protein] | cytosol | 4.2.1.61 | WP_011820800.1 | -
Enoyl-[acyl-carrier-protein] reductase (NADPH) (n-C16:1) | H+ + NADPH + Trans-3-cis-9-palmitoleoyl-[acyl-carrier protein] => Cis-hexadec-9-enoyl-[acyl-carrier protein] (n-C16:1) + NADP+ | cytosol | 1.3.1.10 | WP_011819633.1 | -
3-oxoacyl-[acyl-carrier-protein] synthase (n-C18:1) | H+ + Cis-hexadec-9-enoyl-[acyl-carrier protein] (n-C16:1) + Malonyl-[acyl-carrier protein] => 3-oxo-cis-vacc-11-enoyl-[acyl-carrier protein] + Acyl carrier protein + CO2 | cytosol | 2.3.1.179 | WP_011821089.1 | -
3-oxoacyl-[acyl-carrier-protein] reductase (n-C18:1) | 3-oxo-cis-vacc-11-enoyl-[acyl-carrier protein] + H+ + NADPH => (R)-3-hydroxy-cis-vacc-11-enoyl-[acyl-carrier protein] + NADP+ | cytosol | 1.1.1.100 | WP_011819738.1 or WP_011820191.1 | -
3-hydroxyacyl-[acyl-carrier-protein] dehydratase (n-C18:1) | (R)-3-hydroxy-cis-vacc-11-enoyl-[acyl-carrier protein] => H2O + Trans-3-cis-11-vacceoyl-[acyl-carrier protein] | cytosol | 4.2.1.61 | WP_011820800.1 | -
Enoyl-[acyl-carrier-protein] reductase (NADPH) (n-C18:1) | H+ + NADPH + Trans-3-cis-11-vacceoyl-[acyl-carrier protein] => NADP+ + Cis-octadec-11-enoyl-[acyl-carrier protein] (n-C18:1) | cytosol | 1.3.1.10 | WP_011819633.1 | -
Acyl-[acyl-carrier-protein] synthetase  (n-C16:0) | Acyl carrier protein + ATP + Hexadecanoate (n-C16:0) => AMP + Palmitoyl-ACP (n-C16:0ACP) + Diphosphate | cytosol | 6.2.1.20 | - | -
Acyl-[acyl-carrier-protein] synthetase  (n-C16:1) | Acyl carrier protein + ATP + Hexadecenoate (n-C16:1) => AMP + Cis-hexadec-9-enoyl-[acyl-carrier protein] (n-C16:1) + Diphosphate | cytosol | - | - | -
Acyl-[acyl-carrier-protein] synthetase  (n-C18:1) | Acyl carrier protein + ATP + Octadecenoate (n-C18:1) => AMP + Cis-octadec-11-enoyl-[acyl-carrier protein] (n-C18:1) + Diphosphate | cytosol | - | - | -
Acyl-[acyl-carrier-protein] synthetase  (n-C18:0) | Acyl carrier protein + ATP + Octadecanoate (n-C18:0) => AMP + Octadecanoyl-ACP (n-C18:0ACP) + Diphosphate | cytosol | 6.2.1.20 | - | -
Acyl-[acyl-carrier-protein] synthetase  (n-C12:0) | Acyl carrier protein + ATP + Dodecanoate (n-C12:0) => AMP + Dodecanoyl-ACP (n-C12:0ACP) + Diphosphate | cytosol | 6.2.1. | - | -
Trans-2-decenoyl-ACP isomerase | Trans-Dec-2-enoyl-[acyl-carrier protein] <=> Cis-dec-3-enoyl-[acyl-carrier protein] (n-C10:1) | cytosol | - | - | -
3-oxoacyl-[acyl-carrier-protein] synthase (n-C12:1) | Cis-dec-3-enoyl-[acyl-carrier protein] (n-C10:1) + H+ + Malonyl-[acyl-carrier protein] => 3-oxo-cis-dodec-5-enoyl-[acyl-carrier protein] + Acyl carrier protein + CO2 | cytosol | 2.3.1.41 | WP_011821089.1 | -
3-oxoacyl-[acyl-carrier-protein] reductase (n-C12:1) | 3-oxo-cis-dodec-5-enoyl-[acyl-carrier protein] + H+ + NADPH => (R)-3-hydroxy-cis-dodec-5-enoyl-[acyl-carrier protein] + NADP+ | cytosol | 1.1.1.100 | WP_011819738.1 or WP_011820191.1 | -
3-hydroxyacyl-[acyl-carrier-protein] dehydratase (n-C12:1) | (R)-3-hydroxy-cis-dodec-5-enoyl-[acyl-carrier protein] => H2O + Trans-3-cis-5-dodecenoyl-[acyl-carrier protein] | cytosol | 4.2.1.61 | WP_011820800.1 | -
Enoyl-[acyl-carrier-protein] reductase (NADPH) (n-C12:1) | H+ + NADPH + Trans-3-cis-5-dodecenoyl-[acyl-carrier protein] => Cis-dodec-5-enoyl-[acyl-carrier protein] (n-C12:1) + NADP+ | cytosol | 1.3.1.10 | WP_011819633.1 | -
3-oxoacyl-[acyl-carrier-protein] synthase (n-C14:1) | Cis-dodec-5-enoyl-[acyl-carrier protein] (n-C12:1) + H+ + Malonyl-[acyl-carrier protein] => 3-oxo-cis-myristol-7-eoyl-[acyl-carrier protein] + Acyl carrier protein + CO2 | cytosol | 2.3.1.41 | WP_011821089.1 | -
3-oxoacyl-[acyl-carrier-protein] reductase (n-C14:1) | 3-oxo-cis-myristol-7-eoyl-[acyl-carrier protein] + H+ + NADPH => (R)-3-hydroxy-cis-myristol-7-eoyl-[acyl-carrier protein] + NADP+ | cytosol | 1.1.1.100 | WP_011819738.1 or WP_011820191.1 | -
3-hydroxyacyl-[acyl-carrier-protein] dehydratase (n-C14:1) | (R)-3-hydroxy-cis-myristol-7-eoyl-[acyl-carrier protein] => H2O + Trans-3-cis-7-myristoleoyl-[acyl-carrier protein] | cytosol | 4.2.1.61 | WP_011820800.1 | -
Enoyl-[acyl-carrier-protein] reductase (NADPH) (n-C14:1) | H+ + NADPH + Trans-3-cis-7-myristoleoyl-[acyl-carrier protein] => NADP+ + Cis-tetradec-7-enoyl-[acyl-carrier protein] (n-C14:1) | cytosol | 1.3.1.10 | WP_011819633.1 | -
D-alanine-D-alanine ligase (reversible) | 2 D-Alanine + ATP <=> ADP + D-Alanyl-D-alanine + H+ + Phosphate | cytosol | 6.3.2.4 | WP_011820771.1 | -
UDP-N-acetylmuramoyl-L-alanyl-D-glutamyl-meso-2,6-diaminopimeloyl-D-alanyl-D-alanine synthetase | D-Alanyl-D-alanine + ATP + UDP-N-acetylmuramoyl-L-alanyl-D-gamma-glutamyl-meso-2,6-diaminopimelate => ADP + H+ + Phosphate + UDP-N-acetylmuramoyl-L-alanyl-D-glutamyl-meso-2,6-diaminopimeloyl-D-alanyl-D-alanine | cytosol | 6.3.2.10 | WP_011819989.1 | -
Phospho-N-acetylmuramoyl-pentapeptide-transferase (meso-2,6-diaminopimelate) | Undecaprenyl phosphate + UDP-N-acetylmuramoyl-L-alanyl-D-glutamyl-meso-2,6-diaminopimeloyl-D-alanyl-D-alanine => Undecaprenyl-diphospho-N-acetylmuramoyl-L-alanyl-D-glutamyl-meso-2,6-diaminopimeloyl-D-alanyl-D-alanine + UMP | cytosol | 2.7.8.13 | WP_041710668.1 | -
UDP-N-acetylglucosamine-N-acetylmuramyl-(pentapeptide)pyrophosphoryl-undecaprenol N-acetylglucosamine transferase | UDP-N-acetyl-D-glucosamine + Undecaprenyl-diphospho-N-acetylmuramoyl-L-alanyl-D-glutamyl-meso-2,6-diaminopimeloyl-D-alanyl-D-alanine => H+ + Undecaprenyl-diphospho-N-acetylmuramoyl-(N-acetylglucosamine)-L-ala-D-glu-meso-2,6-diaminopimeloyl-D-ala-D-ala + UDP | cytosol | 2.4.1.227 | WP_011819549.1 | -
PBP substrate translocator | Undecaprenyl-diphospho-N-acetylmuramoyl-(N-acetylglucosamine)-L-ala-D-glu-meso-2,6-diaminopimeloyl-D-ala-D-ala [cytosol] <=> Undecaprenyl-diphospho-N-acetylmuramoyl-(N-acetylglucosamine)-L-ala-D-glu-meso-2,6-diaminopimeloyl-D-ala-D-ala [extracellular space] | several | - | - | -
Murein polymerizing transglycosylase 2 (three linked units) | Two linked disacharide pentapeptide murein units (uncrosslinked, middle of chain) + Undecaprenyl-diphospho-N-acetylmuramoyl-(N-acetylglucosamine)-L-ala-D-glu-meso-2,6-diaminopimeloyl-D-ala-D-ala => H+ + Three linked disacharide pentapeptide murein units (uncrosslinked, middle of chain) + Undecaprenyl diphosphate | extracellular space | - | WP_011819806.1 | -
Murein crosslinking transpeptidase 1A:(A2pm->D-ala) (periplasm) | Three linked disacharide pentapeptide murein units (uncrosslinked, middle of chain) => 2 D-Alanine + Three disacharide linked murein units (pentapeptide crosslinked tetrapeptide (A2pm->D-ala) tetrapeptide corsslinked tetrapeptide (A2pm->D-ala)) (middle of chain) | extracellular space | - | WP_011819806.1 | -
Murein polymerizing transglycosylase | 2 Undecaprenyl-diphospho-N-acetylmuramoyl-(N-acetylglucosamine)-L-ala-D-glu-meso-2,6-diaminopimeloyl-D-ala-D-ala => 2 H+ + Two linked disacharide pentapeptide murein units (uncrosslinked, middle of chain) + 2 Undecaprenyl diphosphate | extracellular space | - | WP_011819806.1 | -
Murein crosslinking transpeptidase 1A:(A2pm->D-ala) (periplasm) | Two linked disacharide pentapeptide murein units (uncrosslinked, middle of chain) => D-Alanine + Two disacharide linked murein units, pentapeptide crosslinked tetrapeptide (A2pm->D-ala) (middle of chain) | extracellular space | - | WP_011819806.1 | -
Murein crosslinking transpeptidase 1B:(A2pm->A2pm) (periplasm) | Two linked disacharide pentapeptide murein units (uncrosslinked, middle of chain) => D-Alanyl-D-alanine + Two disacharide linked murein units, pentapeptide corsslinked tripeptide (A2pm->A2pm) (middle of chain) | extracellular space | - | WP_011819806.1 | -
Fatty-acid-CoA ligase (hexadecenoate transport via vectoral Co-A coupling) | ATP [cytosol] + CoA [cytosol] + H+ [periplasm] + Hexadecenoate (n-C16:1) [periplasm] => AMP [cytosol] + H+ [cytosol] + Hexadecenoyl-CoA (n-C16:1CoA) [cytosol] + Diphosphate [cytosol] | several | - | - | -
Fatty-acid-CoA thioesterase (hexadecenoate) | H2O + Hexadecenoyl-CoA (n-C16:1CoA) => CoA + H+ + Hexadecenoate (n-C16:1) | cytosol | - | - | -
Glucosamine-1-phosphate N-acetyltransferase | Acetyl-CoA + D-Glucosamine 1-phosphate => N-Acetyl-D-glucosamine 1-phosphate + CoA + H+ | cytosol | 2.3.1.157 | WP_011819990.1 | -
UDP-N-acetylglucosamine diphosphorylase | N-Acetyl-D-glucosamine 1-phosphate + H+ + UTP => Diphosphate + UDP-N-acetyl-D-glucosamine | cytosol | 2.7.7.23 | WP_011819990.1 | -
UDP-N-acetylglucosamine 1-carboxyvinyltransferase | Phosphoenolpyruvate + UDP-N-acetyl-D-glucosamine => Phosphate + UDP-N-acetyl-3-O-(1-carboxyvinyl)-D-glucosamine | cytosol | 2.5.1.7 | WP_011820765.1 | -
UDP-N-acetylenolpyruvoylglucosamine reductase | H+ + NADPH + UDP-N-acetyl-3-O-(1-carboxyvinyl)-D-glucosamine => NADP+ + UDP-N-acetylmuramate | cytosol | 1.3.1.98 | WP_011819346.1 | -
UDP-N-acetylmuramoyl-L-alanine synthetase | L-Alanine + ATP + UDP-N-acetylmuramate => ADP + H+ + Phosphate + UDP-N-acetylmuramoyl-L-alanine | cytosol | 6.3.2.8 | WP_011819347.1 | -
UDP-N-acetylmuramoyl-L-alanyl-D-glutamate synthetase | ATP + D-Glutamate + UDP-N-acetylmuramoyl-L-alanine => ADP + H+ + Phosphate + UDP-N-acetylmuramoyl-L-alanyl-D-glutamate | cytosol | 6.3.2.9 | WP_011820832.1 | -
UDP-N-acetylmuramoyl-L-alanyl-D-glutamyl-meso-2,6-diaminopimelate synthetase | Meso-2,6-Diaminoheptanedioate + ATP + UDP-N-acetylmuramoyl-L-alanyl-D-glutamate => ADP + H+ + Phosphate + UDP-N-acetylmuramoyl-L-alanyl-D-gamma-glutamyl-meso-2,6-diaminopimelate | cytosol | 6.3.2.13 | WP_011819791.1 | -
Alpha-D-glucose cytidylyltransferase | CTP + D-Glucose 1-phosphate + H+ <=> Diphosphate + CDP-glucose | cytosol | 2.7.7.33 | WP_011820074.1 | -
CDP glucose 4 6 dehydratase | CDP-glucose => H2O + CDP-4-dehydro-6-deoxy-D-glucose | cytosol | 4.2.1.45 | - | -
CDP 4 dehydro 6 deoxyglucose reductase | H+ + NADH + CDP-4-dehydro-6-deoxy-D-glucose => H2O + NAD+ + CDP-4-dehydro-3-6-dideoxy-D-glucose | cytosol | - | - | -
CDP abequose synthase | H+ + NADH + CDP-4-dehydro-3-6-dideoxy-D-glucose => NAD+ + CDP-abequose | cytosol | - | - | -
Glucose-1-phosphate thymidylyltransferase | DTTP + D-Glucose 1-phosphate + H+ => DTDPglucose + Diphosphate | cytosol | 2.7.7.24 | WP_011820074.1 or WP_011820714.1 | -
DTDPglucose 4,6-dehydratase | DTDPglucose => DTDP-4-dehydro-6-deoxy-D-glucose + H2O | cytosol | 4.2.1.46 | WP_011819476.1 or WP_011820076.1 | -
DTDP-4-dehydrorhamnose 3,5-epimerase | DTDP-4-dehydro-6-deoxy-D-glucose => DTDP-4-dehydro-6-deoxy-L-mannose | cytosol | 5.1.3.13 | WP_080513415.1 | -
DTDP-4-dehydrorhamnose reductase | DTDP-4-dehydro-6-deoxy-L-mannose + H+ + NADPH => DTDP-L-rhamnose + NADP+ | cytosol | 1.1.1.133 | - | -
UTP-glucose-1-phosphate uridylyltransferase (irreversible) | D-Glucose 1-phosphate + H+ + UTP => Diphosphate + UDPglucose | cytosol | 2.7.7.9 | - | -
UDPglucose 6-dehydrogenase | H2O + 2 NAD+ + UDPglucose => 3 H+ + 2 NADH + UDP-D-glucuronate | cytosol | 1.1.1.22 | WP_011820725.1 | -
Glutamine-fructose-6-phosphate transaminase | D-Fructose 6-phosphate + L-Glutamine => D-Glucosamine 6-phosphate + L-Glutamate | cytosol | 2.6.1.16 | WP_011821087.1 | -
Phosphoglucosamine mutase | D-Glucosamine 1-phosphate <=> D-Glucosamine 6-phosphate | cytosol | 5.4.2.10 | WP_011819595.1 | -
Glutamate racemase | D-Glutamate <=> L-Glutamate | cytosol | 5.1.1.3 | WP_011819996.1 | -
Mannose-1-phosphate guanylyltransferase (GDP) | GDP + H+ + D-Mannose 1-phosphate => GDP-D-mannose + Phosphate | cytosol | 2.7.7.22 | WP_011820674.1 | -
GDP-mannose mannosyl hydrolase | GDP-D-mannose + H2O => GDP + H+ + D-Mannose | cytosol | - | WP_041710574.1 | -
Myo-inositol 1-phosphatase | H2O + 1D-myo-Inositol 1-phosphate => Myo-Inositol + Phosphate | cytosol | 3.1.3.25 | WP_011819433.1 or WP_011820290.1 | -
O-antigen Acetyl-Transferase | Acetyl-CoA + Undecaprenyl diphosphate galactose-rhamnose-mannose-abequose => CoA + Undecaprenyl diphosphate galactose-rhamnose-mannose-abequose-acetyl | cytosol | - | - | -
Undecaprenyl-diphosphatase | H2O + Undecaprenyl diphosphate => H+ + Phosphate + Undecaprenyl phosphate | cytosol | - | WP_011820347.1 | -

Genes: WP_011820800.1, WP_011819738.1, WP_011820191.1, WP_011821089.1, WP_011820771.1, WP_011819633.1, WP_011819990.1, WP_011820074.1, WP_011820714.1, WP_041710574.1, WP_011821087.1, WP_011819996.1, WP_011820674.1, WP_011819806.1, WP_011819433.1, WP_011820290.1, WP_041710668.1, WP_011819595.1, WP_080513415.1, WP_011819476.1, WP_011820076.1, WP_011819791.1, WP_011820765.1, WP_011819549.1, WP_011820832.1, WP_011819347.1, WP_011819346.1, WP_011820347.1, WP_011820725.1, WP_011819989.1